# Propanoate metabolism - Alcaligenes sp. NLF5-7
KEGG pathway alcn00640
Organism: Alcaligenes sp. NLF5-7 (Prokaryotes > Bacteria > Betaproteobacteria > Alcaligenes)
Genes are placed on KEGG's reference pathway by orthology. The organism may not use every step.
Only part of this genome's gene assignments is listed here.
Class: Metabolism > Carbohydrate metabolism

Reactions
  Propenoyl-CoA <=> 3-Hydroxypropionyl-CoA. 3-Hydroxypropionyl-CoA <=> Propenoyl-CoA + H2O (R03045, EC 4.2.1.17). Catalysed by 3-hydroxyacyl-CoA dehydrogenase / enoyl-CoA hydratase / 3-hydroxybutyryl-CoA epimerase: MID00_08385.
  3-Oxopropanoate => Acetyl-CoA. 3-Oxopropanoate + CoA + NAD+ <=> Acetyl-CoA + CO2 + NADH + H+ (R00705, EC 1.2.1.18, 1.2.1.27). Catalysed by malonate-semialdehyde dehydrogenase (acetylating) / methylmalonate-semialdehyde dehydrogenase: MID00_14400, MID00_16095.
  3-Oxopropanoate => Acetyl-CoA. 3-Oxopropanoate + CoA + NADP+ <=> Acetyl-CoA + CO2 + NADPH + H+ (R00706, EC 1.2.1.18). Catalysed by malonate-semialdehyde dehydrogenase (acetylating) / methylmalonate-semialdehyde dehydrogenase: MID00_14400, MID00_16095.
  Oxaloacetate + Propanoyl-CoA <=> 2-Methylcitrate. 2-Methylcitrate + CoA <=> Propanoyl-CoA + Oxaloacetate + H2O (R00931, EC 2.3.3.5). Catalysed by 2-methylcitrate synthase: prpC (MID00_01935).
  (Z)-But-2-ene-1,2,3-tricarboxylate <=> (2S,3R)-3-Hydroxybutane-1,2,3-tricarboxylate. (2S,3R)-3-Hydroxybutane-1,2,3-tricarboxylate <=> (Z)-But-2-ene-1,2,3-tricarboxylate + H2O (R04425, EC 4.2.1.99). Catalysed by aconitate hydratase 2 / 2-methylisocitrate dehydratase: acnB (MID00_01950); aconitate hydratase A / 2-methylisocitrate dehydratase: acnA (MID00_00350), acnA (MID00_09185).
  (2S,3R)-3-Hydroxybutane-1,2,3-tricarboxylate <=> Succinate. (2S,3R)-3-Hydroxybutane-1,2,3-tricarboxylate <=> Pyruvate + Succinate (R00409, EC 4.1.3.30). Catalysed by isocitrate/methylisocitrate lyase: aceA (MID00_15360); methylisocitrate lyase: prpB (MID00_01930).
  Propanoyl phosphate <=> Propanoyl-CoA. Propanoyl-CoA + Orthophosphate <=> Propanoyl phosphate + CoA (R00921, EC 2.3.1.8). Catalysed by phosphate acetyltransferase: MID00_12090.
  Enzyme N6-(dihydrolipoyl)lysine => Enzyme N6-(lipoyl)lysine. Enzyme N6-(dihydrolipoyl)lysine + NAD+ <=> Enzyme N6-(lipoyl)lysine + NADH + H+ (R07618, EC 1.8.1.4). Catalysed by dihydrolipoyl dehydrogenase: MID00_02505, MID00_17115, lpdA (MID00_17165).
  Propanoate <=> Propanoyl phosphate. ATP + Propanoate <=> ADP + Propanoyl phosphate (R01353, EC 2.7.2.1). Catalysed by acetate kinase: MID00_12095.
  Acetyl-CoA => Malonyl-CoA. ATP + Acetyl-CoA + HCO3- <=> ADP + Orthophosphate + Malonyl-CoA (R00742, EC 6.4.1.2). Catalysed by acetyl-CoA carboxylase, biotin carboxylase subunit: accC (MID00_11100); acetyl-CoA carboxylase carboxyl transferase subunit alpha: MID00_02220; acetyl-CoA carboxylase carboxyl transferase subunit beta: accD (MID00_14225); acetyl-CoA carboxylase biotin carboxyl carrier protein: accB (MID00_11095).
  (S)-Methylmalonate semialdehyde => Propanoyl-CoA. (S)-Methylmalonate semialdehyde + CoA + NAD+ <=> Propanoyl-CoA + CO2 + NADH + H+ (R00935, EC 1.2.1.27). Catalysed by malonate-semialdehyde dehydrogenase (acetylating) / methylmalonate-semialdehyde dehydrogenase: MID00_14400, MID00_16095.
  Succinate <=> Succinyl-CoA. ATP + Succinate + CoA <=> ADP + Orthophosphate + Succinyl-CoA (R00405, EC 6.2.1.5). Catalysed by succinyl-CoA synthetase alpha subunit: sucD (MID00_16175); succinyl-CoA synthetase beta subunit: sucC (MID00_16170).
